Iron-sulfur cluster biosynthesis in Heterodermia speciosa

Class: Cofactor biosynthesis. Proteins placed by automatic annotation (unreviewed entries).

Other members. Genes: ISU1 (HETSPECPRED_008563, A0A8H3G254)
